Adenosylcobalamin biosynthesis in Trinickia dinghuensis

Class: Cofactor biosynthesis. Proteins placed by automatic annotation (unreviewed entries).

Sub-pathway: cob(II)yrinate a,c-diamide from precorrin-2 (aerobic route)
Step 1 of 10: precorrin-2 C(20)-methyltransferase (EC 2.1.1.130). Genes: DWV00_21765 (A0A3D8JWA1)
  precorrin-2 + S-adenosyl-L-methionine = precorrin-3A + S-adenosyl-L-homocysteine + H(+) [RHEA:16841]

Sub-pathway: adenosylcobalamin from cob(II)yrinate a,c-diamide
Step 2 of 7: corrinoid adenosyltransferase (EC 2.5.1.17). Genes: cobO (DWV00_21730, A0A3D8JUW0)
  2 cob(II)alamin + reduced [electron-transfer flavoprotein] + 2 ATP = 2 adenosylcob(III)alamin + 2 triphosphate + oxidized [electron-transfer flavoprotein] + 3 H(+) [RHEA:28671]
  2 cob(II)yrinate a,c diamide + reduced [electron-transfer flavoprotein] + 2 ATP = 2 adenosylcob(III)yrinate a,c-diamide + 2 triphosphate + oxidized [electron-transfer flavoprotein] + 3 H(+) [RHEA:11528]
Step 5 of 7: adenosylcobinamide-phosphate guanylyltransferase (EC 2.7.7.62); adenosylcobinamide kinase (EC 2.7.1.156). Genes: DWV00_23740 (A0A3D8JUX1)
  adenosylcob(III)inamide phosphate + GTP + H(+) = adenosylcob(III)inamide-GDP + diphosphate [RHEA:22712]
  adenosylcob(III)inamide + ATP = adenosylcob(III)inamide phosphate + ADP + H(+) [RHEA:15769]
  adenosylcob(III)inamide + GTP = adenosylcob(III)inamide phosphate + GDP + H(+) [RHEA:15765]
Step 7 of 7: adenosylcobinamide-GDP ribazoletransferase (EC 2.7.8.26). Genes: cobS (DWV00_23755, A0A3D8JV42)
  alpha-ribazole 5'-phosphate + adenosylcob(III)inamide-GDP = adenosylcob(III)alamin 5'-phosphate + GMP + H(+) [RHEA:23560]
  alpha-ribazole + adenosylcob(III)inamide-GDP = adenosylcob(III)alamin + GMP + H(+) [RHEA:16049]

Not placed at a step:
Member: threonine-phosphate decarboxylase (EC 4.1.1.81). Genes: DWV00_21715 (A0A3D8JW91)
  O-phospho-L-threonine + H(+) = (R)-1-aminopropan-2-yl phosphate + CO2 [RHEA:11492]
Other members. Genes: cbiE (DWV00_21780, A0A3D8JUX0), DWV00_21770 (A0A3D8JV01), cobM (DWV00_21800, A0A3D8JV22), cobJ (DWV00_21760, A0A3D8JW06), DWV00_21795 (A0A3D8JW84), cobD (DWV00_21180, A0A3D8JWA7), cobD (DWV00_21710, A0A3D8JWB8)
